Alternate Carbon Metabolism in Solirubrum puertoriconensis MC1A
Subsystem of EMBL GEMs Solirubrum puertoriconensis MC1A, a genome-scale metabolic model of Solirubrum puertoriconensis MC1A. It holds 92 reactions and 65 genes.
The model file names no subsystems; reactions are grouped by the subsystem or pathway that their identifiers have in BiGG, VMH, KEGG or MetaCyc, so a group may be only a fragment of its pathway.

1. 5-dehydro-D-gluconate reductase, EC 1.1.1.69
   5-Dehydro-D-gluconate + H+ + Nicotinamide adenine dinucleotide phosphate - reduced <-> D-Gluconate + Nicotinamide adenine dinucleotide phosphate  (cytosol)
   Genes: WP_059068836.1

2. Arabinose-5-phosphate isomerase, EC 5.3.1.13
   D-Ribulose 5-phosphate <-> D-Arabinose 5-phosphate  (cytosol)
   Genes: WP_059072321.1

3. N-acetylmuramate 6-phosphate hydrolase, EC 4.2.1.126
   N-acetylmuramate 6-phosphate + H2O -> N-Acetyl-D-glucosamine 6-phosphate + D-Lactate  (cytosol)
   Genes: WP_059071998.1

4. N-acetylglucosamine-6-phosphate deacetylase, EC 3.5.1.25
   N-Acetyl-D-glucosamine 6-phosphate + H2O -> Acetate + D-Glucosamine 6-phosphate  (cytosol)
   Genes: WP_059067455.1

5. Glucosamine-6-phosphate deaminase, EC 3.5.99.6
   D-Glucosamine 6-phosphate + H2O -> D-Fructose 6-phosphate + Ammonium  (cytosol)
   Genes: WP_059072673.1

6. D-fructose 6-phosphate phosphatase
   D-Fructose 6-phosphate + H2O -> D-Fructose + Phosphate  (cytosol)
   Genes: WP_059070908.1

7. Hexokinase (D-fructose:ATP), EC 2.7.1.4
   ATP + D-Fructose -> ADP + D-Fructose 6-phosphate + H+  (cytosol)
   Genes: WP_059069130.1

8. Mannose-6-phosphate isomerase, EC 5.3.1.8
   D-Mannose 6-phosphate <-> D-Fructose 6-phosphate  (cytosol)
   Genes: WP_059070906.1

9. N-acetylmannosamine 6-phosphate epimerase, EC 5.1.3.9
   N-Acetyl-D-mannosamine 6-phosphate <-> N-Acetyl-D-glucosamine 6-phosphate  (cytosol)

10. N-Acetylneuraminate lyase, EC 4.1.3.3
   N-Acetylneuraminate -> N-Acetyl-D-mannosamine + Pyruvate  (cytosol)

11. N-acetyl-D-mannosamine kinase, EC 2.7.1.60
   N-Acetyl-D-mannosamine + ATP -> N-Acetyl-D-mannosamine 6-phosphate + ADP + H+  (cytosol)

12. Methylisocitrate lyase, EC 4.1.3.30
   Methylisocitrate <-> Pyruvate + Succinate  (cytosol)
   Genes: WP_059070180.1

13. Aldehyde dehydrogenase (propanal, NADP)
   H2O + Nicotinamide adenine dinucleotide phosphate + Propanal -> 2 H+ + Nicotinamide adenine dinucleotide phosphate - reduced + Propionate (n-C3:0)  (cytosol)
   Genes: WP_059067413.1

14. Acetate-CoA ligase (ADP-forming), EC 6.2.1.13
   ATP + Coenzyme A + Propionate (n-C3:0) -> ADP + Phosphate + Propanoyl-CoA  (cytosol)
   Genes: WP_059071268.1

15. 2-methylcitrate synthase, EC 2.3.3.5
   H2O + Oxaloacetate + Propanoyl-CoA -> 2-Methylcitrate + Coenzyme A + H+  (cytosol)

16. Pyruvate synthase
   2-Oxobutanoate + Coenzyme A + Ferredoxin (oxidized form 4:2) <-> CO2 + H+ + Propanoyl-CoA + Ferredoxin (reduced form 4:2)  (cytosol)

17. 3-methyl-2-oxopentanoate dehydrogenase (ferredoxin)
   (S)-3-Methyl-2-oxopentanoate + Coenzyme A + Ferredoxin (oxidized form 4:2) <-> CO2 + H+ + 2-Methylbutanoyl-CoA + Ferredoxin (reduced form 4:2)  (cytosol)

18. Phosphate acetyltransferase, EC 2.3.1.8
   Phosphate + Propanoyl-CoA -> Coenzyme A + Propanoyl phosphate  (cytosol)
   Genes: WP_059066928.1

19. Propionate kinase, EC 2.7.2.15
   ADP + Propanoyl phosphate <-> ATP + Propionate (n-C3:0)  (cytosol)
   Genes: WP_059066934.1

20. Aldehyde dehydrogenase (butanal, NAD)
   Butanal + H2O + Nicotinamide adenine dinucleotide -> Butyrate (n-C4:0) + 2 H+ + Nicotinamide adenine dinucleotide - reduced  (cytosol)
   Genes: WP_078062901.1

21. Altronate hydrolase, EC 4.2.1.7
   D-Altronate -> 2-Dehydro-3-deoxy-D-gluconate + H2O  (cytosol)
   Genes: WP_059071082.1

22. 2-dehydro-3-deoxygluconokinase, EC 2.7.1.45
   2-Dehydro-3-deoxy-D-gluconate + ATP -> 2-Dehydro-3-deoxy-D-gluconate 6-phosphate + ADP + H+  (cytosol)
   Genes: WP_059071084.1

23. L-fucose isomerase, EC 5.3.1.3
   D Arabinose <-> D-Ribulose  (cytosol)
   Genes: WP_059069390.1

24. 6-phospho-beta-glucosidase
   H2O + 6pgg c -> D-Glucose 6-phosphate + D-Glucose  (cytosol)
   Genes: WP_059066989.1

25. Phosphoglucomutase, EC 5.4.2.5
   D-Glucose 1-phosphate <-> D-Glucose 6-phosphate  (cytosol)
   Genes: WP_059070643.1 or WP_059071582.1 or WP_078063194.1

26. Alpha,alpha-trehalose-phosphate synthase (UDP-forming), EC 2.4.1.15
   D-Glucose 6-phosphate + UDPglucose -> H+ + Alpha,alpha'-Trehalose 6-phosphate + UDP  (cytosol)
   Genes: WP_059071512.1

27. Trehalose-6-phosphate hydrolase, EC 3.2.1.93
   H2O + Alpha,alpha'-Trehalose 6-phosphate -> D-Glucose 6-phosphate + D-Glucose  (cytosol)
   Genes: WP_078062989.1 or WP_078063289.1

28. 2,4-dihydroxyhept-2-ene-1,7-dioic acid aldolase, EC 4.1.2.52
   2,4-Dihydroxyhept-2-enedioate -> Pyruvate + Succinic semialdehyde  (cytosol)

29. D(-)-tartrate dehydratase, EC 4.2.1.81
   D-tartrate -> H2O + Oxaloacetate  (cytosol)
   Genes: WP_059072393.1

30. Beta-fructofuranosidase, EC 3.2.1.26
   H2O + Sucrose 6-phosphate -> D-Fructose + D-Glucose 6-phosphate  (cytosol)

31. Glycerol-3-phosphate dehydrogenase (NADP), EC 1.1.1.94
   Glycerol 3-phosphate + Nicotinamide adenine dinucleotide phosphate <-> Dihydroxyacetone phosphate + H+ + Nicotinamide adenine dinucleotide phosphate - reduced  (cytosol)
   Genes: WP_059070699.1

32. Rhamnulose-1-phosphate aldolase, EC 4.1.2.19
   L-Rhamnulose 1-phosphate <-> Dihydroxyacetone phosphate + L-Lactaldehyde  (cytosol)

33. Tagatose-bisphosphate aldolase, EC 4.1.2.40
   D-Tagatose 1,6-biphosphate <-> Dihydroxyacetone phosphate + Glyceraldehyde 3-phosphate  (cytosol)

34. Lactaldehyde dehydrogenase, EC 1.2.1.22
   H2O + L-Lactaldehyde + Nicotinamide adenine dinucleotide -> 2 H+ + L-Lactate + Nicotinamide adenine dinucleotide - reduced  (cytosol)
   Genes: WP_059067413.1 or WP_078062901.1

35. Lacaldehyde reductase (S-propane-1,2-diol forming), EC 1.1.1.77
   H+ + L-Lactaldehyde + Nicotinamide adenine dinucleotide - reduced <-> (S)-Propane-1,2-diol + Nicotinamide adenine dinucleotide  (cytosol)
   Genes: WP_078062901.1

36. Glycerol-3-phosphatase, EC 3.1.3.21
   Glycerol 3-phosphate + H2O -> Glycerol + Phosphate  (cytosol)
   Genes: WP_059070908.1

37. A-galactosidase (melibiose), EC 3.2.1.22
   H2O + Melibiose -> D-Galactose + D-Glucose  (cytosol)
   Genes: WP_059072823.1 or WP_078063153.1

38. Galactokinase, EC 2.7.1.6
   ATP + D-Galactose <-> ADP + Alpha-D-Galactose 1-phosphate + H+  (cytosol)
   Genes: WP_059071509.1

39. UDPglucose--hexose-1-phosphate uridylyltransferase, EC 2.7.7.12
   Alpha-D-Galactose 1-phosphate + UDPglucose <-> D-Glucose 1-phosphate + UDPgalactose  (cytosol)
   Genes: WP_059071508.1

40. UDPglucose 4-epimerase, EC 5.1.3.2
   UDPglucose <-> UDPgalactose  (cytosol)
   Genes: WP_059067599.1 or WP_059068911.1 or WP_059071023.1 or WP_059071766.1

41. Glycine transaminase, EC 2.6.1.44
   L-Glutamate + Glyoxylate -> 2-Oxoglutarate + Glycine  (cytosol)
   Genes: WP_059071222.1

42. Glucuronate isomerase (D-glucuronate), EC 5.3.1.12
   D-Glucuronate <-> D-Fructuronate  (cytosol)
   Genes: WP_059071083.1

43. Glucuronate isomerase (D-galacturonate), EC 5.3.1.12
   D-Galacturonate <-> D-Tagaturonate  (cytosol)
   Genes: WP_059071083.1

44. Tagaturonate reductase, EC 1.1.1.58
   D-Altronate + Nicotinamide adenine dinucleotide <-> H+ + Nicotinamide adenine dinucleotide - reduced + D-Tagaturonate  (cytosol)
   Genes: WP_059071081.1

45. Hydroxypyruvate isomerase, EC 5.3.1.22
   Hydroxypyruvate <-> 2-Hydroxy-3-oxopropanoate  (cytosol)

46. Tartronate semialdehyde reductase, EC 1.1.1.60
   2-Hydroxy-3-oxopropanoate + H+ + Nicotinamide adenine dinucleotide - reduced <-> (R)-Glycerate + Nicotinamide adenine dinucleotide  (cytosol)
   Genes: WP_059068541.1

47. Hydroxypyruvate reductase (NADH), EC 1.1.1.81
   H+ + Hydroxypyruvate + Nicotinamide adenine dinucleotide - reduced -> (R)-Glycerate + Nicotinamide adenine dinucleotide  (cytosol)
   Genes: WP_059071154.1 or WP_078062810.1

48. Ketoinositol reductase
   Myo-Inositol + Nicotinamide adenine dinucleotide phosphate <-> H+ + Nicotinamide adenine dinucleotide phosphate - reduced + 2-Inosose  (cytosol)
   Genes: WP_059068205.1 or WP_059069307.1

49. B-galactosidase, EC 3.2.1.23
   H2O + Lactose -> D-Galactose + D-Glucose  (cytosol)
   Genes: WP_059068643.1 or WP_059070630.1 or WP_078062881.1

50. B-galactosidase, EC 3.2.1.23
   H2O + Lactose -> D-Galactose + D-Glucose  (periplasm)
   Genes: WP_078062881.1

51. Methylmalonyl-CoA mutase
   Succinyl-CoA -> (S)-Methylmalonyl-CoA  (cytosol)
   Genes: WP_059072441.1

52. Methylmalonyl-CoA decarboxylase, EC 4.1.1.9
   H+ + (S)-Methylmalonyl-CoA -> CO2 + Propanoyl-CoA  (cytosol)

53. Methylmalonyl-CoA epimerase, EC 5.1.99.1
   (R)-Methylmalonyl-CoA <-> (S)-Methylmalonyl-CoA  (cytosol)
   Genes: WP_059069922.1 or WP_078062941.1

54. Methylmalonyl-CoA mutase, EC 5.4.99.2
   Succinyl-CoA -> (R)-Methylmalonyl-CoA  (cytosol)
   Genes: WP_059071889.1 or WP_059072441.1 or (WP_059072441.1 and WP_059072443.1)

55. Ring 1,2-phenylacetyl-CoA epoxidase (NADPH)
   H+ + Nicotinamide adenine dinucleotide phosphate - reduced + O2 + Phenylacetyl-CoA -> H2O + Nicotinamide adenine dinucleotide phosphate + Ring 1,2-epoxyphenylacetyl-CoA  (cytosol)

56. Ring 1,2-epoxyphenylacetyl-CoA isomerase (oxepin-CoA forming)
   Ring 1,2-epoxyphenylacetyl-CoA <-> 2-oxepin-2(3H)-ylideneacetyl-CoA  (cytosol)
   Genes: WP_059066957.1

57. Oxepin-CoA hydrolase/ 3-oxo-5,6-dehydrosuberyl-CoA semialdehyde dehydrogenase (NADP+)
   2-oxepin-2(3H)-ylideneacetyl-CoA + 2 H2O + Nicotinamide adenine dinucleotide phosphate -> 3-oxo-5,6-dehydrosuberyl-CoA + 2 H+ + Nicotinamide adenine dinucleotide phosphate - reduced  (cytosol)
   Genes: WP_059070442.1

58. 3-oxo-5,6-dehydrosuberyl-CoA thiolase, EC 2.3.1.223
   3-oxo-5,6-dehydrosuberyl-CoA + Coenzyme A -> 2,3-dehydroadipyl-CoA + Acetyl-CoA  (cytosol)
   Genes: WP_059066957.1 and WP_059070776.1

59. 2,3-dehydroadipyl-CoA hydratase, EC 4.2.1.17
   2,3-dehydroadipyl-CoA + H2O <-> (3S)-3-Hydroxyadipyl-CoA  (cytosol)

60. 3-hydroxyadipyl-CoA dehydrogenase (NAD+), EC 1.1.1.35
   (3S)-3-Hydroxyadipyl-CoA + Nicotinamide adenine dinucleotide <-> H+ + Nicotinamide adenine dinucleotide - reduced + 3-Oxoadipyl-CoA  (cytosol)
   Genes: WP_059068940.1

61. Acetyl-CoA:hexanoate-CoA transferase, EC 2.8.3.8
   Acetyl-CoA + Hexanoate (n-C6:0) -> Acetate + Hexanoyl-CoA (n-C6:0CoA)  (cytosol)

62. Phosphofructokinase, EC 2.7.1.56
   ATP + D-Tagatose 6-phosphate -> ADP + H+ + D-Tagatose 1,6-biphosphate  (cytosol)
   Genes: WP_059070292.1

63. Phosphoglycolate phosphatase, EC 3.1.3.18
   2-Phosphoglycolate + H2O -> Glycolate + Phosphate  (cytosol)
   Genes: WP_059069698.1 or WP_059070643.1

64. Phosphomannomutase, EC 5.4.2.8
   D-Mannose 1-phosphate <-> D-Mannose 6-phosphate  (cytosol)
   Genes: WP_059069867.1 or WP_059072765.1

65. Mannose 6-phosphate phosphatase
   H2O + D-Mannose 6-phosphate -> D-Mannose + Phosphate  (cytosol)
   Genes: WP_059070908.1

66. Hexokinase (D-mannose:ATP), EC 2.7.1.7
   ATP + D-Mannose -> ADP + H+ + D-Mannose 6-phosphate  (cytosol)

67. Phosphopentomutase 2 (deoxyribose), EC 5.4.2.7
   2-Deoxy-D-ribose 1-phosphate <-> 2-Deoxy-D-ribose 5-phosphate  (cytosol)

68. Deoxyribose-phosphate aldolase, EC 4.1.2.4
   2-Deoxy-D-ribose 5-phosphate -> Acetaldehyde + Glyceraldehyde 3-phosphate  (cytosol)
   Genes: WP_059072778.1

69. Aldehyde dehydrogenase (acetaldehyde, NAD), EC 1.2.1.5
   Acetaldehyde + H2O + Nicotinamide adenine dinucleotide -> Acetate + 2 H+ + Nicotinamide adenine dinucleotide - reduced  (cytosol)
   Genes: WP_059067413.1 or WP_059071088.1 or WP_078062901.1 or WP_078063231.1

70. Aldehyde dehydrogenase (acetaldehyde, NADP), EC 1.2.1.5
   Acetaldehyde + H2O + Nicotinamide adenine dinucleotide phosphate -> Acetate + 2 H+ + Nicotinamide adenine dinucleotide phosphate - reduced  (cytosol)
   Genes: WP_059067413.1

71. L-rhamnose isomerase, EC 5.3.1.14
   L-Rhamnose <-> L-Rhamnulose  (cytosol)
   Genes: WP_059068661.1

72. Rhamnulokinase, EC 2.7.1.5
   ATP + L-Rhamnulose -> ADP + H+ + L-Rhamnulose 1-phosphate  (cytosol)

73. Alpha,alpha-trehalase (periplasm), EC 3.2.1.28
   H2O + Trehalose -> 2 D-Glucose  (periplasm)
   Genes: WP_078062737.1

74. Amylomaltase (maltotriose), EC 2.4.1.25
   Maltose + Maltotriose -> D-Glucose + Maltotetraose  (cytosol)
   Genes: WP_078062745.1

75. Amylomaltase (maltotetraose), EC 2.4.1.25
   Maltose + Maltotetraose -> D-Glucose + Maltopentaose  (cytosol)
   Genes: WP_078062745.1

76. Amylomaltase (maltopentaose), EC 2.4.1.25
   Maltose + Maltopentaose -> D-Glucose + Maltohexaose  (cytosol)
   Genes: WP_078062745.1

77. Amylomaltase (maltohexaose), EC 2.4.1.25
   Maltose + Maltohexaose -> D-Glucose + Maltoheptaose  (cytosol)
   Genes: WP_078062745.1

78. Maltodextrin glucosidase (maltoheptaose), EC 3.2.1.20
   H2O + Maltoheptaose -> D-Glucose + Maltohexaose  (cytosol)
   Genes: WP_059072823.1 or WP_078063153.1

79. Maltodextrin glucosidase (maltohexaose), EC 3.2.1.20
   H2O + Maltohexaose -> D-Glucose + Maltopentaose  (cytosol)
   Genes: WP_059072823.1 or WP_078063153.1

80. Maltodextrin glucosidase (maltopentaose), EC 3.2.1.74
   H2O + Maltopentaose -> D-Glucose + Maltotetraose  (cytosol)
   Genes: WP_059072823.1 or WP_078063153.1

81. Maltodextrin glucosidase (maltotetraose)
   H2O + Maltotetraose -> D-Glucose + Maltotriose  (cytosol)
   Genes: WP_059072823.1 or WP_078063153.1

82. Maltodextrin glucosidase (maltotriose), EC 3.2.1.20
   H2O + Maltotriose -> D-Glucose + Maltose  (cytosol)
   Genes: WP_059072823.1 or WP_078063153.1

83. Maltose trehalose isomerase, EC 5.4.99.16
   Trehalose <-> Maltose  (cytosol)
   Genes: WP_078062989.1

84. Maltooligosyltrehalose synthase (maltotetraose)
   Maltotetraose -> Maltosyltrehalose  (cytosol)

85. Maltooligosyltrehalose trehalohydrolase (maltosyltrehalose)
   H2O + Maltosyltrehalose -> Maltose + Trehalose  (cytosol)
   Genes: WP_059070939.1

86. Alpha,alpha-trehalase, EC 3.2.1.28
   H2O + Trehalose -> 2 D-Glucose  (cytosol)
   Genes: WP_078062737.1

87. Maltooligosyltrehalose synthase (maltopentaose)
   Maltopentaose -> Maltotriosyltrehalose  (cytosol)

88. Maltooligosyltrehalose trehalohydrolase (maltotriosyltrehalose)
   H2O + Maltotriosyltrehalose -> Maltotriose + Trehalose  (cytosol)
   Genes: WP_059070939.1

89. Maltooligosyltrehalose synthase (maltohexaose)
   Maltohexaose -> Maltotetraosyltrehalose  (cytosol)

90. Maltooligosyltrehalose trehalohydrolase (maltotetraosyltrehalose)
   H2O + Maltotetraosyltrehalose -> Maltotetraose + Trehalose  (cytosol)
   Genes: WP_059070939.1

91. Maltooligosyltrehalose synthase (maltoheptaose)
   Maltoheptaose -> Maltopentaosyltrehalose  (cytosol)

92. Maltooligosyltrehalose trehalohydrolase (maltopentaosyltrehalose)
   H2O + Maltopentaosyltrehalose -> Maltopentaose + Trehalose  (cytosol)
   Genes: WP_059070939.1